Receptor: TGFBR2
Organism: Canis lupus familiaris

Ligands in cell-cell communication lists:
- GDF10: listed by ConnectomeDB2025; inferred from the human pair; PMID 21518866
- TGFB1 (Transforming growth factor beta-1 proprotein): listed by ConnectomeDB2025; inferred from the human pair; PMID 10716993
- TGFB2: listed by ConnectomeDB2025; inferred from the human pair; PMID 11157754
- TGFB3: listed by ConnectomeDB2025; inferred from the human pair; PMID 11850637, 12729750